EMBL GEMs Alkalibacterium subtropicum DSM 23664: Transport, Outer Membrane
Organism: Alkalibacterium subtropicum DSM 23664
9 reactions and 2 genes.
The model file names no subsystems; reactions are grouped by the subsystem or pathway that their identifiers have in BiGG, VMH, KEGG or MetaCyc, so a group may be only a fragment of its pathway.

- 3-Methylbutanoic acid [extracellular space] <=> 3-Methylbutanoic acid [periplasm]. 3-methylbutanoic acid transport via diffusion (extracellular to periplasm), encoded by WP_091530076.1.
- Adenosine [extracellular space] <=> Adenosine [periplasm]. Adenosine transport via diffusion (extracellular to periplasm), no gene assigned.
- Fe-enterobactin [extracellular space] + H+ [periplasm] => H+ [cytosol] + Fe-enterobactin [periplasm]. Fe-enterobactin transport via ton system (extracellular), no gene assigned.
- Guanine [extracellular space] <=> Guanine [periplasm]. Guanine transport via diffusion (extracellular to periplasm), encoded by WP_091530076.1.
- 4-Hydroxyphenylacetate [extracellular space] <=> 4-Hydroxyphenylacetate [periplasm]. 4-hydroxyphenylacetate transport via diffusion (extracellular to periplasm), encoded by WP_091531442.1.
- Oxalate [extracellular space] <=> Oxalate [periplasm]. Oxalate:Formate antiporter (extracellular to periplasm), encoded by WP_091530076.1.
- H+ [periplasm] + Salmochelin-S4-Fe-III [extracellular space] => H+ [cytosol] + Salmochelin-S4-Fe-III [periplasm]. Salmochelin S4 Fe III transport via ton system extracellular, no gene assigned.
- Toluene [extracellular space] <=> Toluene [periplasm]. Toluene  outer membrane porin transport, encoded by WP_091530076.1.
- Uridine [extracellular space] <=> Uridine [periplasm]. Uridine transport via diffusion (extracellular to periplasm), no gene assigned.

Genes: WP_091530076.1, WP_091531442.1